Isopentenyl diphosphate biosynthesis via DXP pathway in Sporomusa termitida

Class: Isoprenoid biosynthesis. Proteins placed by automatic annotation (unreviewed entries).

Sub-pathway: isopentenyl diphosphate from 1-deoxy-D-xylulose 5-phosphate
Step 1 of 6: 1-deoxy-D-xylulose-5-phosphate reductoisomerase (EC 1.1.1.267). Genes: dxr (SPTER_18580, A0A517DT54)
  2-C-methyl-D-erythritol 4-phosphate + NADP(+) = 1-deoxy-D-xylulose 5-phosphate + NADPH + H(+) [RHEA:13717]
Step 3 of 6: 4-(cytidine 5'-diphospho)-2-C-methyl-D-erythritol kinase (EC 2.7.1.148). Genes: ispE (SPTER_47670, A0A517E105)
  4-CDP-2-C-methyl-D-erythritol + ATP = 4-CDP-2-C-methyl-D-erythritol 2-phosphate + ADP + H(+) [RHEA:18437]
Step 4 of 6: 2-C-methyl-D-erythritol 2,4-cyclodiphosphate synthase (EC 4.6.1.12); 2-C-methyl-D-erythritol 4-phosphate cytidylyltransferase (EC 2.7.7.60). Genes: ispDF (SPTER_00200, A0A517DNE2)
  4-CDP-2-C-methyl-D-erythritol 2-phosphate = 2-C-methyl-D-erythritol 2,4-cyclic diphosphate + CMP [RHEA:23864]
  2-C-methyl-D-erythritol 4-phosphate + CTP + H(+) = 4-CDP-2-C-methyl-D-erythritol + diphosphate [RHEA:13429]
Step 5 of 6: (E)-4-hydroxy-3-methylbut-2-enyl-diphosphate synthase (flavodoxin) (EC 1.17.7.3). Genes: ispG (SPTER_18600, A0A517DT56)
  (2E)-4-hydroxy-3-methylbut-2-enyl diphosphate + oxidized [flavodoxin] + H2O + 2 H(+) = 2-C-methyl-D-erythritol 2,4-cyclic diphosphate + reduced [flavodoxin] [RHEA:43604]
Step 6 of 6: 4-hydroxy-3-methylbut-2-enyl diphosphate reductase (EC 1.17.7.4). Genes: ispH (SPTER_20780, A0A517DTQ4)
  isopentenyl diphosphate + 2 oxidized [2Fe-2S]-[ferredoxin] + H2O = (2E)-4-hydroxy-3-methylbut-2-enyl diphosphate + 2 reduced [2Fe-2S]-[ferredoxin] + 2 H(+) [RHEA:24488]
  dimethylallyl diphosphate + 2 oxidized [2Fe-2S]-[ferredoxin] + H2O = (2E)-4-hydroxy-3-methylbut-2-enyl diphosphate + 2 reduced [2Fe-2S]-[ferredoxin] + 2 H(+) [RHEA:24825]
